L-glutamate biosynthesis via GLT pathway in Hyalella azteca

Class: Amino-acid biosynthesis. Proteins placed by automatic annotation (unreviewed entries).

Sub-pathway: L-glutamate from 2-oxoglutarate and L-glutamine (NAD(+) route)
Step 1 of 1: glutamate synthase (NADH) (EC 1.4.1.14). Genes: LOC108678918 (A0A8B7P9S2)
  2 L-glutamate + NAD(+) = L-glutamine + 2-oxoglutarate + NADH + H(+) [RHEA:13753]
